Sulfur metabolism - Mycobacterium lacus
KEGG pathway mlj00920
Organism: Mycobacterium lacus (Prokaryotes > Bacteria > Actinomycetota > Mycobacterium)
Projected from a reference pathway through KEGG orthologs, so not all of it need apply to this organism.
Only part of this genome's gene assignments is listed here.
Class: Metabolism > Energy metabolism

Assimilatory sulfate reduction, sulfate => H2S (module M00176, complete in this genome):
(1) Sulfate <=> Adenylyl sulfate. ATP + Sulfate <=> Diphosphate + Adenylyl sulfate (R00529, EC 2.7.7.4). Catalysed by bifunctional enzyme CysN/CysC: MLAC_08070, cysNC (MLAC_09370); sulfate adenylyltransferase subunit 2: MLAC_08080, cysD (MLAC_09360).
(2) Adenylyl sulfate => 3'-Phosphoadenylyl sulfate. ATP + Adenylyl sulfate <=> ADP + 3'-Phosphoadenylyl sulfate (R00509, EC 2.7.1.25). Catalysed by bifunctional enzyme CysN/CysC: MLAC_08070, cysNC.
(3) 3'-Phosphoadenylyl sulfate => Sulfite. Thioredoxin + 3'-Phosphoadenylyl sulfate <=> Thioredoxin disulfide + Sulfite + Adenosine 3',5'-bisphosphate (R02021, EC 1.8.4.8). Catalysed by phosphoadenosine phosphosulfate reductase: cysH (MLAC_24690).
(4) Sulfite <=> Hydrogen sulfide. Hydrogen sulfide + 6 Oxidized ferredoxin + 3 H2O <=> Sulfite + 6 Reduced ferredoxin + 6 H+ (R00859, EC 1.8.7.1). Catalysed by sulfite reductase (ferredoxin): sir (MLAC_24680).

Cysteine biosynthesis, serine => cysteine (module M00021, complete in this genome):
(1) L-Serine => O-Acetyl-L-serine. L-Serine + Acetyl-CoA <=> O-Acetyl-L-serine + CoA (R00586, EC 2.3.1.30). Catalysed by serine O-acetyltransferase: cysE (MLAC_24040).
(2) O-Acetyl-L-serine + Hydrogen sulfide => L-Cysteine. O-Acetyl-L-serine + Hydrogen sulfide <=> L-Cysteine + Acetate (R00897, EC 2.5.1.47). Catalysed by cysteine synthase: cysK (MLAC_24030), MLAC_46120.

Further reactions:
- 3'-Phosphoadenylyl sulfate => Adenylyl sulfate. 3'-Phosphoadenylyl sulfate + H2O <=> Adenylyl sulfate + Orthophosphate (R00508, EC 3.1.3.7). Catalysed by 3'(2'), 5'-bisphosphate nucleotidase: MLAC_09380, cysQ (MLAC_21320); bifunctional oligoribonuclease and PAP phosphatase NrnA: nrnA (MLAC_27530).
- Sulfite => Sulfate. Sulfite + Oxygen + H2O <=> Sulfate + Hydrogen peroxide (R00533, EC 1.8.3.1). Catalysed by sulfite oxidase: MLAC_16930.
- O-Succinyl-L-homoserine + Hydrogen sulfide => Succinate + L-Homocysteine. O-Succinyl-L-homoserine + Hydrogen sulfide <=> L-Homocysteine + Succinate (R01288, EC 2.5.1.48, 2.5.1.-). Catalysed by cystathionine gamma-synthase: metB (MLAC_06400); O-succinylhomoserine sulfhydrylase: metZ (MLAC_37830).
- Methanethiol => Dimethyl sulfide. S-Adenosyl-L-methionine + Methanethiol <=> S-Adenosyl-L-homocysteine + Dimethyl sulfide (R11546, EC 2.1.1.334). Catalysed by methanethiol S-methyltransferase: MLAC_04730.
- Thiosulfate => Sulfite. Thiosulfate + Cyanide ion <=> Sulfite + Thiocyanate (R01931, EC 2.8.1.1). Catalysed by thiosulfate/3-mercaptopyruvate sulfurtransferase: cysA1 (MLAC_01570), sseB (MLAC_23110), sseA (MLAC_32460).
- L-Homoserine => O-Succinyl-L-homoserine. Succinyl-CoA + L-Homoserine <=> CoA + O-Succinyl-L-homoserine (R01777, EC 2.3.1.46). Catalysed by homoserine O-acetyltransferase/O-succinyltransferase: metX (MLAC_33090).

Other genes on the map:
- cysA (MLAC_24730): sulfate/thiosulfate import ATP-binding protein CysA [K02045; EC 7.3.2.3]
- cysT (MLAC_24750): sulfate ABC transporter permease subunit CysT [K02046]
- cysW (MLAC_24740): sulfate ABC transporter permease CysW [K02047]
- subI (MLAC_24760): sulfate ABC transporter substrate-binding protein [K23163]

Modules complete in this genome:
- Cysteine biosynthesis, serine => cysteine (M00021)
- Assimilatory sulfate reduction, sulfate => H2S (M00176)
